Menaquinone biosynthesis in Qipengyuania pelagi

Class: Quinol/quinone metabolism. Proteins placed by automatic annotation (unreviewed entries).

Sub-pathway: menaquinol from 1,4-dihydroxy-2-naphthoate
Step 2 of 2: demethylmenaquinone methyltransferase (EC 2.1.1.163); 2-methoxy-6-polyprenyl-1,4-benzoquinol methylase (EC 2.1.1.201). Genes: ubiE (GRI47_00365, A0A844Y4L3)
  a 2-demethylmenaquinol + S-adenosyl-L-methionine = a menaquinol + S-adenosyl-L-homocysteine + H(+) [RHEA:42640]
  a 2-methoxy-6-(all-trans-polyprenyl)benzene-1,4-diol + S-adenosyl-L-methionine = a 5-methoxy-2-methyl-3-(all-trans-polyprenyl)benzene-1,4-diol + S-adenosyl-L-homocysteine + H(+) [RHEA:28286]
